Pathway: Thiamine metabolism - Leucobacter allii
KEGG pathway lall00730
Organism: Leucobacter allii (Prokaryotes > Bacteria > Actinomycetota > Leucobacter)
Genes are placed on KEGG's reference pathway by orthology. The organism may not use every step.
Class: Metabolism > Metabolism of cofactors and vitamins

[Reactions]
  Thiamin monophosphate => Thiamin diphosphate. ATP + Thiamin monophosphate <=> ADP + Thiamin diphosphate (R00617, EC 2.7.4.16). Catalysed by thiamine-monophosphate kinase: thiL (MUN78_08230).
  Thiamin monophosphate => Thiamine. Thiamin monophosphate + H2O <=> Thiamine + Orthophosphate (R02135, EC 3.1.3.100). Catalysed by ribosome biogenesis GTPase / thiamine phosphate phosphatase: rsgA (MUN78_09075).
  Thiamin diphosphate => Thiamin monophosphate. Thiamin diphosphate + H2O <=> Thiamin monophosphate + Orthophosphate (R00615, EC 3.6.1.-). Catalysed by ribosome biogenesis GTPase / thiamine phosphate phosphatase: rsgA.
  Thiamin diphosphate => Thiamin triphosphate. Thiamin diphosphate + ADP <=> Thiamin triphosphate + AMP (R11319, EC 2.7.4.3). Catalysed by adenylate kinase: MUN78_03780.
  D-Glyceraldehyde 3-phosphate + Pyruvate => 1-Deoxy-D-xylulose 5-phosphate. Pyruvate + D-Glyceraldehyde 3-phosphate <=> 1-Deoxy-D-xylulose 5-phosphate + CO2 (R05636, EC 2.2.1.7). Catalysed by 1-deoxy-D-xylulose-5-phosphate synthase: dxs (MUN78_07255).
  [Enzyme]-cysteine + L-Cysteine => [Enzyme]-S-sulfanylcysteine. [Enzyme]-cysteine + L-Cysteine <=> [Enzyme]-S-sulfanylcysteine + L-Alanine (R07460, EC 2.8.1.7). Catalysed by cysteine desulfurase: MUN78_08565, MUN78_10775.
